Organism: Rattus norvegicus. Proteins placed by automatic annotation (unreviewed entries).

Member: carnitine O-palmitoyltransferase (EC 2.3.1.21). Genes: Cpt1c (A0A8L2QGW1)
  (R)-carnitine + hexadecanoyl-CoA = O-hexadecanoyl-(R)-carnitine + CoA [RHEA:12661]
Member: carnitine O-palmitoyltransferase (EC 2.3.1.21). Genes: Cpt1b (O70253), Cpt1a (A0A8I5ZQ86)
  (R)-carnitine + hexadecanoyl-CoA = O-hexadecanoyl-(R)-carnitine + CoA [RHEA:12661]
  succinyl-CoA + L-lysyl-[protein] = N(6)-succinyl-L-lysyl-[protein] + CoA + H(+) [RHEA:16261]
Member: carnitine O-palmitoyltransferase (EC 2.3.1.21); carnitine O-octanoyltransferase (EC 2.3.1.137). Genes: Cpt2 (A0A8I5ZV78)
  (R)-carnitine + hexadecanoyl-CoA = O-hexadecanoyl-(R)-carnitine + CoA [RHEA:12661]
  octanoyl-CoA + (R)-carnitine = O-octanoyl-(R)-carnitine + CoA [RHEA:17177]
  4,8-dimethylnonanoyl-CoA + (R)-carnitine = O-4,8-dimethylnonanoyl-(R)-carnitine + CoA [RHEA:44860]
  tetradecanoyl-CoA + (R)-carnitine = O-tetradecanoyl-(R)-carnitine + CoA [RHEA:44832]
  eicosanoyl-CoA + (R)-carnitine = O-eicosanoyl-(R)-carnitine + CoA [RHEA:44844]
  (R)-carnitine + (9Z)-octadecenoyl-CoA = O-(9Z)-octadecenoyl-(R)-carnitine + CoA [RHEA:44856]
  (9Z)-tetradecenoyl-CoA + (R)-carnitine = O-(9Z)-tetradecenoyl-(R)-carnitine + CoA [RHEA:44848]
  (5Z)-tetradecenoyl-CoA + (R)-carnitine = O-(5Z)-tetradecenoyl-(R)-carnitine + CoA [RHEA:44852]
  decanoyl-CoA + (R)-carnitine = O-decanoyl-(R)-carnitine + CoA [RHEA:44828]
  (R)-carnitine + octadecanoyl-CoA = O-octadecanoyl-(R)-carnitine + CoA [RHEA:44840]
  dodecanoyl-CoA + (R)-carnitine = O-dodecanoyl-R-carnitine + CoA [RHEA:40279]
Member: carnitine O-palmitoyltransferase (EC 2.3.1.21); carnitine O-octanoyltransferase (EC 2.3.1.137). Genes: Cpt2 (G3V7N5)
  (R)-carnitine + hexadecanoyl-CoA = O-hexadecanoyl-(R)-carnitine + CoA [RHEA:12661]
  octanoyl-CoA + (R)-carnitine = O-octanoyl-(R)-carnitine + CoA [RHEA:17177]
  4,8-dimethylnonanoyl-CoA + (R)-carnitine = O-4,8-dimethylnonanoyl-(R)-carnitine + CoA [RHEA:44860]
  eicosanoyl-CoA + (R)-carnitine = O-eicosanoyl-(R)-carnitine + CoA [RHEA:44844]
  dodecanoyl-CoA + (R)-carnitine = O-dodecanoyl-R-carnitine + CoA [RHEA:40279]
  (9Z)-tetradecenoyl-CoA + (R)-carnitine = O-(9Z)-tetradecenoyl-(R)-carnitine + CoA [RHEA:44848]
  (5Z)-tetradecenoyl-CoA + (R)-carnitine = O-(5Z)-tetradecenoyl-(R)-carnitine + CoA [RHEA:44852]
  decanoyl-CoA + (R)-carnitine = O-decanoyl-(R)-carnitine + CoA [RHEA:44828]
  (R)-carnitine + octadecanoyl-CoA = O-octadecanoyl-(R)-carnitine + CoA [RHEA:44840]
  tetradecanoyl-CoA + (R)-carnitine = O-tetradecanoyl-(R)-carnitine + CoA [RHEA:44832]
  (R)-carnitine + (9Z)-octadecenoyl-CoA = O-(9Z)-octadecenoyl-(R)-carnitine + CoA [RHEA:44856]
Member: carnitine O-octanoyltransferase (EC 2.3.1.137). Genes: Crot (A6K232)
  octanoyl-CoA + (R)-carnitine = O-octanoyl-(R)-carnitine + CoA [RHEA:17177]
  4,8-dimethylnonanoyl-CoA + (R)-carnitine = O-4,8-dimethylnonanoyl-(R)-carnitine + CoA [RHEA:44860]
Member: 3-hydroxyacyl-CoA dehydrogenase (EC 1.1.1.35); enoyl-CoA hydratase (EC 4.2.1.17); Delta(3)-Delta(2)-enoyl-CoA isomerase (EC 5.3.3.8). Genes: Ehhadh (A0A8I5ZNC3)
  a (3S)-3-hydroxyacyl-CoA + NAD(+) = a 3-oxoacyl-CoA + NADH + H(+) [RHEA:22432]
  a 4-saturated-(3S)-3-hydroxyacyl-CoA = a (3E)-enoyl-CoA + H2O [RHEA:20724]
  a (3E)-enoyl-CoA = a 4-saturated (2E)-enoyl-CoA [RHEA:45228]
  a (3Z)-enoyl-CoA = a 4-saturated (2E)-enoyl-CoA [RHEA:45900]
  (3S)-hydroxyhexadecanoyl-CoA + NAD(+) = 3-oxohexadecanoyl-CoA + NADH + H(+) [RHEA:31159]
  (3S)-hydroxyhexanoyl-CoA = (2E)-hexenoyl-CoA + H2O [RHEA:30547]
  (3S)-hydroxydecanoyl-CoA = (2E)-decenoyl-CoA + H2O [RHEA:31191]
  (3S)-hydroxydecanoyl-CoA + NAD(+) = 3-oxodecanoyl-CoA + NADH + H(+) [RHEA:31187]
  (3E)-decenoyl-CoA = (2E)-decenoyl-CoA [RHEA:45752]
  (3E)-hexenoyl-CoA = (2E)-hexenoyl-CoA [RHEA:45736]
  (3S)-hydroxyhexadecanoyl-CoA = (2E)-hexadecenoyl-CoA + H2O [RHEA:31163]
  (3E,5Z)-tetradecadienoyl-CoA = (2E,5Z)-tetradecadienoyl-CoA [RHEA:47464]
  (3Z)-hexenoyl-CoA = (2E)-hexenoyl-CoA [RHEA:45748]
  (3E,5Z)-octadienoyl-CoA = (2E,5Z)-octadienoyl-CoA [RHEA:49932]
  (3S)-hydroxyhexadecanedioyl-CoA + NAD(+) = 3-oxohexadecanedioyl-CoA + NADH + H(+) [RHEA:40267]
  (2E)-hexadecenedioyl-CoA + H2O = (3S)-hydroxyhexadecanedioyl-CoA [RHEA:40259]
  (2S,3S)-3-hydroxy-2-methylbutanoyl-CoA = (2E)-2-methylbut-2-enoyl-CoA + H2O [RHEA:31119]
Member: enoyl-CoA hydratase 2 (EC 4.2.1.119); (3R)-hydroxyacyl-CoA dehydrogenase (EC 1.1.1.n12); 3alpha,7alpha,12alpha-trihydroxy-5beta-cholest-24-enoyl-CoA hydratase (EC 4.2.1.107). Genes: Hsd17b4 (Q6IN39)
  a (3R)-3-hydroxyacyl-CoA = a (2E)-enoyl-CoA + H2O [RHEA:26526]
  a (3R)-3-hydroxyacyl-CoA + NAD(+) = a 3-oxoacyl-CoA + NADH + H(+) [RHEA:32711]
  (3R)-hydroxyhexadecanoyl-CoA = (2E)-hexadecenoyl-CoA + H2O [RHEA:39159]
  (3R)-hydroxyoctanoyl-CoA + NAD(+) = 3-oxooctanoyl-CoA + NADH + H(+) [RHEA:40191]
  (3R)-3-hydroxydecanoyl-CoA = (2E)-decenoyl-CoA + H2O [RHEA:45992]
  (24R,25R)-3alpha,7alpha,12alpha,24-tetrahydroxy-5beta-cholestan-26-oyl-CoA = (24E)-3alpha,7alpha,12alpha-trihydroxy-5beta-cholest-24-en-26-oyl-CoA + H2O [RHEA:18933]
  (3R)-3-hydroxydecanoyl-CoA + NAD(+) = 3-oxodecanoyl-CoA + NADH + H(+) [RHEA:45832]
  (3R)-hydroxyhexadecanedioyl-CoA + NAD(+) = 3-oxohexadecanedioyl-CoA + NADH + H(+) [RHEA:40263]
  (2E)-hexadecenedioyl-CoA + H2O = (3R)-hydroxyhexadecanedioyl-CoA [RHEA:40255]
  (3R)-hydroxyhexadecanoyl-CoA + NAD(+) = 3-oxohexadecanoyl-CoA + NADH + H(+) [RHEA:40243]
  (2E)-octenoyl-CoA + H2O = (3R)-hydroxyoctanoyl-CoA [RHEA:40187]
  (24R,25R)-3alpha,7alpha,12alpha,24-tetrahydroxy-5beta-cholestan-26-oyl-CoA + NAD(+) = 3alpha,7alpha,12alpha-trihydroxy-24-oxo-5beta-cholestan-26-oyl-CoA + NADH + H(+) [RHEA:47088]
Member: enoyl-CoA hydratase 2 (EC 4.2.1.119); (3R)-hydroxyacyl-CoA dehydrogenase (EC 1.1.1.n12); 3alpha,7alpha,12alpha-trihydroxy-5beta-cholest-24-enoyl-CoA hydratase (EC 4.2.1.107). Genes: Hsd17b4 (A0A8I5ZS89)
  a (3R)-3-hydroxyacyl-CoA = a (2E)-enoyl-CoA + H2O [RHEA:26526]
  a (3R)-3-hydroxyacyl-CoA + NAD(+) = a 3-oxoacyl-CoA + NADH + H(+) [RHEA:32711]
  (3R)-hydroxyoctanoyl-CoA + NAD(+) = 3-oxooctanoyl-CoA + NADH + H(+) [RHEA:40191]
  (3R)-hydroxyhexadecanedioyl-CoA + NAD(+) = 3-oxohexadecanedioyl-CoA + NADH + H(+) [RHEA:40263]
  (24R,25R)-3alpha,7alpha,12alpha,24-tetrahydroxy-5beta-cholestan-26-oyl-CoA = (24E)-3alpha,7alpha,12alpha-trihydroxy-5beta-cholest-24-en-26-oyl-CoA + H2O [RHEA:18933]
  (24R,25R)-3alpha,7alpha,12alpha,24-tetrahydroxy-5beta-cholestan-26-oyl-CoA + NAD(+) = 3alpha,7alpha,12alpha-trihydroxy-24-oxo-5beta-cholestan-26-oyl-CoA + NADH + H(+) [RHEA:47088]
  (3R)-3-hydroxydecanoyl-CoA = (2E)-decenoyl-CoA + H2O [RHEA:45992]
  (2E)-octenoyl-CoA + H2O = (3R)-hydroxyoctanoyl-CoA [RHEA:40187]
  (3R)-3-hydroxydecanoyl-CoA + NAD(+) = 3-oxodecanoyl-CoA + NADH + H(+) [RHEA:45832]
  (3R)-hydroxyhexadecanoyl-CoA + NAD(+) = 3-oxohexadecanoyl-CoA + NADH + H(+) [RHEA:40243]
  (2E)-hexadecenedioyl-CoA + H2O = (3R)-hydroxyhexadecanedioyl-CoA [RHEA:40255]
  (3R)-hydroxyhexadecanoyl-CoA = (2E)-hexadecenoyl-CoA + H2O [RHEA:39159]
Member: enoyl-CoA hydratase 2 (EC 4.2.1.119); (3R)-hydroxyacyl-CoA dehydrogenase (EC 1.1.1.n12); 3alpha,7alpha,12alpha-trihydroxy-5beta-cholest-24-enoyl-CoA hydratase (EC 4.2.1.107). Genes: Hsd17b4 (A0A8L2QCC3)
  a (3R)-3-hydroxyacyl-CoA = a (2E)-enoyl-CoA + H2O [RHEA:26526]
  a (3R)-3-hydroxyacyl-CoA + NAD(+) = a 3-oxoacyl-CoA + NADH + H(+) [RHEA:32711]
  (3R)-hydroxyhexadecanedioyl-CoA + NAD(+) = 3-oxohexadecanedioyl-CoA + NADH + H(+) [RHEA:40263]
  (24R,25R)-3alpha,7alpha,12alpha,24-tetrahydroxy-5beta-cholestan-26-oyl-CoA = (24E)-3alpha,7alpha,12alpha-trihydroxy-5beta-cholest-24-en-26-oyl-CoA + H2O [RHEA:18933]
  (24R,25R)-3alpha,7alpha,12alpha,24-tetrahydroxy-5beta-cholestan-26-oyl-CoA + NAD(+) = 3alpha,7alpha,12alpha-trihydroxy-24-oxo-5beta-cholestan-26-oyl-CoA + NADH + H(+) [RHEA:47088]
  (3R)-hydroxyhexadecanoyl-CoA = (2E)-hexadecenoyl-CoA + H2O [RHEA:39159]
  (3R)-hydroxyhexadecanoyl-CoA + NAD(+) = 3-oxohexadecanoyl-CoA + NADH + H(+) [RHEA:40243]
  (2E)-octenoyl-CoA + H2O = (3R)-hydroxyoctanoyl-CoA [RHEA:40187]
  (3R)-3-hydroxydecanoyl-CoA = (2E)-decenoyl-CoA + H2O [RHEA:45992]
  (3R)-hydroxyoctanoyl-CoA + NAD(+) = 3-oxooctanoyl-CoA + NADH + H(+) [RHEA:40191]
  (2E)-hexadecenedioyl-CoA + H2O = (3R)-hydroxyhexadecanedioyl-CoA [RHEA:40255]
  (3R)-3-hydroxydecanoyl-CoA + NAD(+) = 3-oxodecanoyl-CoA + NADH + H(+) [RHEA:45832]
Member. Genes: Hadha (A0A8I6A8P4)
  (3S)-hydroxyhexadecanoyl-CoA + NAD(+) = 3-oxohexadecanoyl-CoA + NADH + H(+) [RHEA:31159]
  (3S)-hydroxydecanoyl-CoA + NAD(+) = 3-oxodecanoyl-CoA + NADH + H(+) [RHEA:31187]
  (3S)-hydroxyhexadecanoyl-CoA = (2E)-hexadecenoyl-CoA + H2O [RHEA:31163]
Member. Genes: Q9QWZ9, Q9Z2G4, Q9Z2G5, Crot (A0A0G2JZK8)
  4,8-dimethylnonanoyl-CoA + (R)-carnitine = O-4,8-dimethylnonanoyl-(R)-carnitine + CoA [RHEA:44860]
Member. Genes: Ech1 (A0A8L2QF26)
  (3E,5Z)-octadienoyl-CoA = (2E,4E)-octadienoyl-CoA [RHEA:45244]
  (3E,5Z,8Z,11Z,14Z)-eicosapentaenoyl-CoA = (2E,4E,8Z,11Z,14Z)-eicosapentaenoyl-CoA [RHEA:45224]
Other members. Genes: Hsd17b4 (A0ACM8Q496), Crot (A0ACM8Q4E5)

Pathway: fatty acid beta-oxidation (lipid metabolism) in Rattus norvegicus.
